A KEGG organism pathway
Organism: Melaminivora jejuensis (Prokaryotes > Bacteria > Betaproteobacteria > Melaminivora)
Projected from a reference pathway through KEGG orthologs, so not all of it need apply to this organism.

[Reaction sequence 1]
1. 3-Phospho-D-glycerate => 3-Phosphonooxypyruvate. 3-Phospho-D-glycerate + NAD+ <=> 3-Phosphonooxypyruvate + NADH + H+ (R01513, EC 1.1.1.95). Catalysed by D-3-phosphoglycerate dehydrogenase / 2-oxoglutarate reductase: LVC68_10435, serA (LVC68_13045).
2. 3-Phosphonooxypyruvate => O-Phospho-L-serine. O-Phospho-L-serine + 2-Oxoglutarate <=> 3-Phosphonooxypyruvate + L-Glutamate (R04173, EC 2.6.1.52). Catalysed by phosphoserine aminotransferase: serC (LVC68_07310).
3. O-Phospho-L-serine => L-Serine. O-Phospho-L-serine + H2O <=> L-Serine + Orthophosphate (R00582, EC 3.1.3.3). Catalysed by phosphoserine phosphatase: serB (LVC68_08105).

[Reaction sequence 2 (genes listed for only part of it)]
1. Glycine => L-Serine. 5,10-Methylenetetrahydrofolate + Glycine + H2O <=> Tetrahydrofolate + L-Serine (R00945, EC 2.1.2.1). Catalysed by glycine hydroxymethyltransferase: LVC68_06555.
2. L-Serine => Hydroxypyruvate. Reaction R00588. No gene is listed for this step.
3. Hydroxypyruvate => D-Glycerate. Reaction R01388. No gene is listed for this step.
4. D-Glycerate => 2-Phospho-D-glycerate. D-Glycerate + ATP <=> 2-Phospho-D-glycerate + ADP (R08572, EC 2.7.1.165). Catalysed by glycerate 2-kinase: LVC68_12840.
5. 2-Phospho-D-glycerate <=> Phosphoenolpyruvate. 2-Phospho-D-glycerate <=> Phosphoenolpyruvate + H2O (R00658, EC 4.2.1.11). Catalysed by enolase 1/2/3: eno (LVC68_04745).
6. Phosphoenolpyruvate => Oxaloacetate. Orthophosphate + Oxaloacetate <=> H2O + Phosphoenolpyruvate + CO2 (R00345, EC 4.1.1.31). Catalysed by phosphoenolpyruvate carboxylase: ppc (LVC68_12880).
7. Oxaloacetate => (S)-Malate. (S)-Malate + NAD+ <=> Oxaloacetate + NADH + H+ (R00342, EC 1.1.1.37). Catalysed by malate dehydrogenase: LVC68_06285.
8. (S)-Malate => L-Malyl-CoA. Reaction R01256. No gene is listed for this step.
9. L-Malyl-CoA => Glyoxylate. Reaction R00473. No gene is listed for this step.
10. Glyoxylate => Glycine. Reaction R00588. No gene is listed for this step.

[Reaction sequence 3 (genes listed for only part of it)]
1. Formaldehyde => Glycerone. Reaction R01440. No gene is listed for this step.
2. Glycerone => Glycerone phosphate. Reaction R01011. No gene is listed for this step.
3. Glycerone phosphate <=> D-Fructose 1,6-bisphosphate. D-Fructose 1,6-bisphosphate <=> Glycerone phosphate + D-Glyceraldehyde 3-phosphate (R01068, EC 4.1.2.13). Catalysed by fructose-bisphosphate aldolase, class II: fba (LVC68_16325).
4. D-Fructose 1,6-bisphosphate => D-Fructose 6-phosphate. D-Fructose 1,6-bisphosphate + H2O <=> D-Fructose 6-phosphate + Orthophosphate (R00762, EC 3.1.3.11). Catalysed by fructose-1,6-bisphosphatase I: LVC68_08125.

[Further reactions]
Acetate <=> Acetyl phosphate. ATP + Acetate <=> ADP + Acetyl phosphate (R00315, EC 2.7.2.1). Catalysed by acetate kinase: LVC68_02345.
Acetyl phosphate <=> Acetyl-CoA. Acetyl-CoA + Orthophosphate <=> CoA + Acetyl phosphate (R00230, EC 2.3.1.8). Catalysed by phosphate acetyltransferase: LVC68_02340.
Acetate <=> Acetyl-CoA. ATP + Acetate + CoA <=> AMP + Diphosphate + Acetyl-CoA (R00235, EC 6.2.1.1). Catalysed by acetyl-CoA synthetase: LVC68_07545, acs (LVC68_12930).
(2R)-3-Sulfolactate => 3-Sulfopyruvate. (2R)-3-Sulfolactate + NAD+ <=> 3-Sulfopyruvate + NADH + H+ (R07136, EC 1.1.1.37). Catalysed by malate dehydrogenase: LVC68_06285.
L-Serine => 5,10-Methylenetetrahydromethanopterin. L-Serine + 5,6,7,8-Tetrahydromethanopterin <=> 5,10-Methylenetetrahydromethanopterin + Glycine + H2O (R09099, EC 2.1.2.1). Catalysed by glycine hydroxymethyltransferase: LVC68_06555.
2-Phospho-D-glycerate <=> 3-Phospho-D-glycerate (R01518, EC 5.4.2.11). Catalysed by 2,3-bisphosphoglycerate-dependent phosphoglycerate mutase: gpmA (LVC68_03645); 2,3-bisphosphoglycerate-dependent phosphoglycerate mutase: LVC68_02470.
Formate => CO2. Formate + NAD+ <=> H+ + CO2 + NADH (R00519, EC 1.17.1.9). Catalysed by formate dehydrogenase major subunit: fdnG (LVC68_04010); formate dehydrogenase iron-sulfur subunit: fdxH (LVC68_04005); formate dehydrogenase subunit gamma: LVC68_04000.
Pyruvate => Phosphoenolpyruvate. ATP + Pyruvate + H2O <=> AMP + Phosphoenolpyruvate + Orthophosphate (R00199, EC 2.7.9.2). Catalysed by pyruvate, water dikinase: ppsA (LVC68_12490).
S-(Hydroxymethyl)glutathione => S-Formylglutathione. S-(Hydroxymethyl)glutathione + NAD+ <=> S-Formylglutathione + NADH + H+ (R06983, EC 1.1.1.284). Catalysed by S-(hydroxymethyl)glutathione dehydrogenase / alcohol dehydrogenase: LVC68_06245.
S-Formylglutathione => Formate. S-Formylglutathione + H2O <=> Formate + Glutathione (R00527, EC 3.1.2.12). Catalysed by S-formylglutathione hydrolase: fghA (LVC68_06240).

[Compounds on the reference map, across all species]
CO2; Pyruvate; Acetyl-CoA; Acetate; Oxaloacetate; Glycine; Glyoxylate; Formate; L-Serine; Formaldehyde; Phosphoenolpyruvate; L-Tyrosine; D-Fructose 6-phosphate; Tetrahydrofolate; Glycerone phosphate; D-Glyceraldehyde 3-phosphate; Methanol; 5,10-Methylenetetrahydrofolate; (S)-Malate; Hydroxypyruvate; Glycerone; 3-Phospho-D-glycerate; D-Ribulose 5-phosphate; Methylamine; Acetyl phosphate; D-Xylulose 5-phosphate; CO; D-Glycerate; 2-Oxoadipate; D-Fructose 1,6-bisphosphate; Tyramine; Dimethylamine; Trimethylamine; Sulfoacetaldehyde; 2-Phospho-D-glycerate; Methanofuran; Coenzyme F420; Formylmethanofuran; O-Phospho-L-serine; S-Formylglutathione; N-Methyl-L-glutamate; Reduced coenzyme F420; Trimethylamine N-oxide; 5,6,7,8-Tetrahydromethanopterin; 5-Formyl-5,6,7,8-tetrahydromethanopterin; Methane; 3-Phosphonooxypyruvate; Coenzyme M; 2-(Methylthio)ethanesulfonate; 5,10-Methenyltetrahydromethanopterin; L-Malyl-CoA; 5,10-Methylenetetrahydromethanopterin; 5-Methyl-5,6,7,8-tetrahydromethanopterin; Coenzyme B; 5-Amino-6-(1-D-ribitylamino)uracil; Coenzyme M 7-mercaptoheptanoylthreonine-phosphate heterodisulfide; 3-Sulfopyruvate; D-arabino-Hex-3-ulose 6-phosphate; (2R)-O-Phospho-3-sulfolactate; (2R)-3-Sulfolactate; S-(Hydroxymethyl)glutathione; (R)-(Homo)2-citrate; 2-Oxopimelate; 2-Oxosuberate; 7-Oxoheptanoic acid; 7-Mercaptoheptanoic acid; 7-Mercaptoheptanoylthreonine; (-)-threo-Iso(homo)2-citrate; (R)-(Homo)3-citrate; (-)-threo-Iso(homo)3-citrate; 5-Methyl-H4SPT; Tetrahydrosarcinapterin; Coenzyme F420-3; Coenzyme F420-1; Coenzyme F420-0; 7,8-Didemethyl-8-hydroxy-5-deazariboflavin; (2S)-Lactyl-2-diphospho-5'-guanosine; (2S)-2-Phospholactate; cis-(Homo)2-aconitate; cis-(Homo)3-aconitate; gamma-Glutamyltyramine; (5-Formylfuran-3-yl)methyl phosphate; [5-(Aminomethyl)furan-3-yl]methyl phosphate; [5-(Aminomethyl)furan-3-yl]methyl diphosphate; (4-{4-[2-(gamma-L-Glutamylamino)ethyl]phenoxymethyl}furan-2-yl)methanamine; 5-Amino-5-(4-hydroxybenzyl)-6-(D-ribitylimino)-5,6-dihydrouracil; Dehydro coenzyme F420-0; Enolpyruvoyl-2-diphospho-5'-guanosine

This pathway is Methane metabolism - Melaminivora jejuensis.
KEGG pathway mje00680
Class: Metabolism > Energy metabolism

Methane is metabolized principally by methanotrophs and methanogens in the global carbon cycle. Methanotrophs consume methane as the only source of carbon, while methanogens produce methane as a metabolic byproduct. Methylotrophs, which are microorganisms that can obtain energy for growth by oxidizing one-carbon compounds, such as methanol and methane, are situated between methanotrophs and methanogens. Methanogens can obtain energy for growth by converting a limited number of substrates to methane under anaerobic conditions. Three types of methanogenic pathways are known: CO2 to methane, methanol to methane, and acetate to methane. Methanogens use 2-mercaptoethanesulfonate (CoM; coenzyme M) as the terminal methyl carrier in methanogenesis and have four enzymes for CoM biosynthesis. Coenzyme B-Coenzyme M heterodisulfide reductase (Hdr), requiring for the final reaction steps of methanogenic pathway, is divided into two types: cytoplasmic HdrABC in most methanogens and membrane-bound HdrED in Methanosarcina species. In methanotrophs and methyltrophs methane is oxidized to form formaldehyde, which is at the diverging point for further oxidation to CO2 for energy source and assimilation for biosynthesis. There are three pathways that convert formaldehyde to C2 or C3 compounds: serine pathway, ribulose monophosphate pathway, and xylulose monophosphate pathway. The first two pathways are found in prokaryotes and the third is found in yeast. As a special case of methylotrophs, various amines can be used as carbon sources in trimethylamine metabolism.

[Modules complete in this genome]
Serine biosynthesis, glycerate-3P => serine (M00020)

[Related pathways]
Glycolysis / Gluconeogenesis; Pentose phosphate pathway; Glycine, serine and threonine metabolism; Lysine biosynthesis; Glyoxylate and dicarboxylate metabolism; Other carbon fixation pathways; Riboflavin metabolism; Folate biosynthesis; Nitrogen metabolism; Sulfur metabolism
